Organism: Tsuneonella dongtanensis. Proteins placed by automatic annotation (unreviewed entries).

Sub-pathway: acetoacetate and fumarate from L-phenylalanine
Step 1 of 6: phenylalanine 4-monooxygenase (EC 1.14.16.1). Genes: phhA (A6F68_00322, A0A1B2A9L4)
  (6R)-L-erythro-5,6,7,8-tetrahydrobiopterin + L-phenylalanine + O2 = (4aS,6R)-4a-hydroxy-L-erythro-5,6,7,8-tetrahydrobiopterin + L-tyrosine [RHEA:20273]

Pathway: L-phenylalanine degradation (amino-acid degradation) in Tsuneonella dongtanensis.
